Organism: Parazoarcus communis SWub3 = DSM 12120. Proteins placed by automatic annotation (unreviewed entries).

Member: pyrroloquinoline-quinone synthase (EC 1.3.3.11). Genes: pqqC (DNK49_07020, A0A323V0U6)
  6-(2-amino-2-carboxyethyl)-7,8-dioxo-1,2,3,4,7,8-hexahydroquinoline-2,4-dicarboxylate + 3 O2 = pyrroloquinoline quinone + 2 H2O2 + 2 H2O + H(+) [RHEA:10692]
Member: PqqA peptide cyclase (EC 1.21.98.4). Genes: pqqE (DNK49_07030, A0A323UXM2)
  [PQQ precursor protein] + S-adenosyl-L-methionine = E-Y cross-linked-[PQQ precursor protein] + 5'-deoxyadenosine + L-methionine + H(+) [RHEA:56836]
Other members. Genes: pqqB (DNK49_07015, A0A323UYA1), pqqA (DNK49_07010, A0A323UYS8), pqqD (DNK49_07025, A0A323UZD0)

Pathway: pyrroloquinoline quinone biosynthesis (cofactor biosynthesis) in Parazoarcus communis SWub3 = DSM 12120.
